Phospholipid metabolism in Panthera tigris altaica

Class: Lipid metabolism. Proteins placed by automatic annotation (unreviewed entries).

Member: 1-acylglycerophosphocholine O-acyltransferase (EC 2.3.1.23); 1-acylglycerol-3-phosphate O-acyltransferase (EC 2.3.1.51); 1-alkylglycerophosphocholine O-acetyltransferase (EC 2.3.1.67); plasmalogen synthase (EC 2.3.1.25). Genes: ENSPTIG00000021482.1 (A0A8C9KY37)
  a 1-acyl-sn-glycero-3-phosphocholine + an acyl-CoA = a 1,2-diacyl-sn-glycero-3-phosphocholine + CoA [RHEA:12937]
  1-hexadecanoyl-sn-glycero-3-phosphocholine + (9Z)-octadecenoyl-CoA = 1-hexadecanoyl-2-(9Z-octadecenoyl)-sn-glycero-3-phosphocholine + CoA [RHEA:35991]
  a 1-acyl-sn-glycero-3-phosphate + an acyl-CoA = a 1,2-diacyl-sn-glycero-3-phosphate + CoA [RHEA:19709]
  a 1-O-alkyl-sn-glycero-3-phosphocholine + acetyl-CoA = a 1-O-alkyl-2-acetyl-sn-glycero-3-phosphocholine + CoA [RHEA:18461]
  1-O-hexadecyl-sn-glycero-3-phosphocholine + acetyl-CoA = 1-O-hexadecyl-2-acetyl-sn-glycero-3-phosphocholine + CoA [RHEA:37719]
  1-hexadecanoyl-sn-glycero-3-phosphocholine + acetyl-CoA = 1-hexadecanoyl-2-acetyl-sn-glycero-3-phosphocholine + CoA [RHEA:37703]
  a 1-O-(1Z-alkenyl)-sn-glycero-3-phosphocholine + an acyl-CoA = a 1-O-(1Z-alkenyl)-2-acyl-sn-glycero-3-phosphocholine + CoA [RHEA:10344]
  1-hexadecanoyl-sn-glycero-3-phosphate + (9Z)-octadecenoyl-CoA = 1-hexadecanoyl-2-(9Z-octadecenoyl)-sn-glycero-3-phosphate + CoA [RHEA:33187]
  1-(9Z-octadecenoyl)-sn-glycero-3-phosphate + (9Z)-octadecenoyl-CoA = 1,2-di-(9Z-octadecenoyl)-sn-glycero-3-phosphate + CoA [RHEA:37131]
  1-heptadecanoyl-sn-glycero-3-phosphate + (9Z)-octadecenoyl-CoA = 1-heptadecanoyl-2-(9Z)-octadecenoyl-sn-glycero-3-phosphate + CoA [RHEA:37151]
  nonadecanoyl-CoA + 1-(9Z-octadecenoyl)-sn-glycero-3-phosphate = 1-(9Z)-octadecenoyl-2-nonadecanoyl-sn-glycero-3-phosphate + CoA [RHEA:37595]
  1-O-octadecyl-sn-glycero-3-phosphocholine + (5Z,8Z,11Z,14Z)-eicosatetraenoyl-CoA = 1-O-octadecyl-2-(5Z,8Z,11Z,14Z)-eicosatetraenoyl-sn-glycero-3-phosphocholine + CoA [RHEA:37747]
  1-O-octadecyl-sn-glycero-3-phosphocholine + acetyl-CoA = 1-O-octadecyl-2-acetyl-sn-glycero-3-phosphocholine + CoA [RHEA:37699]
  pentadecanoyl-CoA + 1-(9Z-octadecenoyl)-sn-glycero-3-phosphate = 1-(9Z)-octadecenoyl-2-pentadecanoyl-sn-glycero-3-phosphate + CoA [RHEA:37175]
  1-(9Z-octadecenoyl)-sn-glycero-3-phosphate + hexadecanoyl-CoA = 1-(9Z)-octadecenoyl-2-hexadecanoyl-sn-glycero-3-phosphate + CoA [RHEA:37143]
  heptadecanoyl-CoA + 1-(9Z-octadecenoyl)-sn-glycero-3-phosphate = 1-(9Z)-octadecenoyl-2-heptadecanoyl-sn-glycero-3-phosphate + CoA [RHEA:37155]
  1-(9Z-octadecenoyl)-sn-glycero-3-phosphate + tetradecanoyl-CoA = 1-(9Z)-octadecenoyl-2-tetradecanoyl-sn-glycero-3-phosphate + CoA [RHEA:37171]
  1-octadecanoyl-sn-glycero-3-phosphate + (9Z)-octadecenoyl-CoA = 1-octadecanoyl-2-(9Z-octadecenoyl)-sn-glycero-3-phosphate + CoA [RHEA:37163]
  a 1-O-(1Z-alkenyl)-sn-glycero-3-phosphocholine + acetyl-CoA = 1-O-(1Z)-alkenyl-2-acetyl-sn-glycero-3-phosphocholine + CoA [RHEA:37711]
  1-(9Z-octadecenoyl)-sn-glycero-3-phosphate + (9Z,12Z)-octadecadienoyl-CoA = 1-(9Z)-octadecenoyl-2-(9Z,12Z)-octadecadienoyl-sn-glycero-3-phosphate + CoA [RHEA:37159]
  1-octadecanoyl-sn-glycero-3-phosphocholine + acetyl-CoA = 1-octadecanoyl-2-acetyl-sn-glycero-3-phosphocholine + CoA [RHEA:37707]
Member: phosphatidate phosphatase (EC 3.1.3.4); diacylglycerol diphosphate phosphatase (EC 3.6.1.75). Genes: ENSPTIG00000018990.1 (A0A8C9KD44)
  a 1,2-diacyl-sn-glycero-3-phosphate + H2O = a 1,2-diacyl-sn-glycerol + phosphate [RHEA:27429]
  a 1,2-diacyl-sn-glycerol 3-diphosphate + H2O = a 1,2-diacyl-sn-glycero-3-phosphate + phosphate + H(+) [RHEA:27449]
  1-(9Z-octadecenoyl)-sn-glycero-3-phosphate + H2O = 1-(9Z-octadecenoyl)-sn-glycerol + phosphate [RHEA:39835]
  1,2-dioctanoyl-sn-glycero-3-diphosphate + H2O = 1,2-dioctanoyl-sn-glycero-3-phosphate + phosphate + H(+) [RHEA:42856]
  1,2-dioctanoyl-sn-glycero-3-phosphate + H2O = 1,2-dioctanoyl-sn-glycerol + phosphate [RHEA:42860]
Member: phosphatidate phosphatase (EC 3.1.3.4); diacylglycerol diphosphate phosphatase (EC 3.6.1.75); 2-lysophosphatidate phosphatase (EC 3.1.3.106). Genes: ENSPTIG00000009167.1 (A0A8C9JR93)
  a 1,2-diacyl-sn-glycero-3-phosphate + H2O = a 1,2-diacyl-sn-glycerol + phosphate [RHEA:27429]
  sphing-4-enine 1-phosphate + H2O = sphing-4-enine + phosphate [RHEA:27518]
  N-(octanoyl)-sphing-4-enine-1-phosphate + H2O = N-octanoylsphing-4-enine + phosphate [RHEA:62040]
  1,2-di-(9Z-octadecenoyl)-sn-glycero-3-phosphate + H2O = 1,2-di-(9Z-octadecenoyl)-sn-glycerol + phosphate [RHEA:43244]
  an N-acylsphing-4-enine 1-phosphate + H2O = an N-acylsphing-4-enine + phosphate [RHEA:33743]
  (9Z)-octadecenoyl-sn-glycero-3-phosphate + H2O = (9Z-octadecenoyl)-glycerol + phosphate [RHEA:50884]
  1,2-dihexadecanoyl-sn-glycero-3-phosphate + H2O = 1,2-dihexadecanoyl-sn-glycerol + phosphate [RHEA:43236]
  N-(9Z-octadecenoyl)-ethanolamine phosphate + H2O = N-(9Z-octadecenoyl) ethanolamine + phosphate [RHEA:62160]
  a monoacyl-sn-glycero-3-phosphate + H2O = a monoacylglycerol + phosphate [RHEA:46736]
  1-(9Z-octadecenoyl)-sn-glycero-3-phosphate + H2O = 1-(9Z-octadecenoyl)-sn-glycerol + phosphate [RHEA:39835]
  a 1,2-diacyl-sn-glycerol 3-diphosphate + H2O = a 1,2-diacyl-sn-glycero-3-phosphate + phosphate + H(+) [RHEA:27449]
  a 1-acyl-sn-glycero-3-phosphate + H2O = a 1-acyl-sn-glycerol + phosphate [RHEA:33155]
  1-hexadecanoyl-2-(9Z-octadecenoyl)-sn-glycero-3-phosphate + H2O = 1-hexadecanoyl-2-(9Z-octadecenoyl)-sn-glycerol + phosphate [RHEA:41255]
Member: phosphatidate phosphatase (EC 3.1.3.4); diacylglycerol diphosphate phosphatase (EC 3.6.1.75); 2-lysophosphatidate phosphatase (EC 3.1.3.106). Genes: ENSPTIG00000009167.1 (A0A8C9JI69)
  a 1,2-diacyl-sn-glycero-3-phosphate + H2O = a 1,2-diacyl-sn-glycerol + phosphate [RHEA:27429]
  an N-acylsphing-4-enine 1-phosphate + H2O = an N-acylsphing-4-enine + phosphate [RHEA:33743]
  1,2-dihexadecanoyl-sn-glycero-3-phosphate + H2O = 1,2-dihexadecanoyl-sn-glycerol + phosphate [RHEA:43236]
  1,2-di-(9Z-octadecenoyl)-sn-glycero-3-phosphate + H2O = 1,2-di-(9Z-octadecenoyl)-sn-glycerol + phosphate [RHEA:43244]
  N-(9Z-octadecenoyl)-ethanolamine phosphate + H2O = N-(9Z-octadecenoyl) ethanolamine + phosphate [RHEA:62160]
  (9Z)-octadecenoyl-sn-glycero-3-phosphate + H2O = (9Z-octadecenoyl)-glycerol + phosphate [RHEA:50884]
  a monoacyl-sn-glycero-3-phosphate + H2O = a monoacylglycerol + phosphate [RHEA:46736]
  N-(octanoyl)-sphing-4-enine-1-phosphate + H2O = N-octanoylsphing-4-enine + phosphate [RHEA:62040]
  sphing-4-enine 1-phosphate + H2O = sphing-4-enine + phosphate [RHEA:27518]
  a 1,2-diacyl-sn-glycerol 3-diphosphate + H2O = a 1,2-diacyl-sn-glycero-3-phosphate + phosphate + H(+) [RHEA:27449]
  1-(9Z-octadecenoyl)-sn-glycero-3-phosphate + H2O = 1-(9Z-octadecenoyl)-sn-glycerol + phosphate [RHEA:39835]
  a 1-acyl-sn-glycero-3-phosphate + H2O = a 1-acyl-sn-glycerol + phosphate [RHEA:33155]
  1-hexadecanoyl-2-(9Z-octadecenoyl)-sn-glycero-3-phosphate + H2O = 1-hexadecanoyl-2-(9Z-octadecenoyl)-sn-glycerol + phosphate [RHEA:41255]
Member: phosphatidate phosphatase (EC 3.1.3.4); diacylglycerol diphosphate phosphatase (EC 3.6.1.75). Genes: ENSPTIG00000007238.1 (A0A8C9JFT8)
  a 1,2-diacyl-sn-glycero-3-phosphate + H2O = a 1,2-diacyl-sn-glycerol + phosphate [RHEA:27429]
  1-(9Z-octadecenoyl)-sn-glycero-3-phosphate + H2O = 1-(9Z-octadecenoyl)-sn-glycerol + phosphate [RHEA:39835]
  a 1,2-diacyl-sn-glycerol 3-diphosphate + H2O = a 1,2-diacyl-sn-glycero-3-phosphate + phosphate + H(+) [RHEA:27449]
  1,2-dioctanoyl-sn-glycero-3-diphosphate + H2O = 1,2-dioctanoyl-sn-glycero-3-phosphate + phosphate + H(+) [RHEA:42856]
  1,2-dioctanoyl-sn-glycero-3-phosphate + H2O = 1,2-dioctanoyl-sn-glycerol + phosphate [RHEA:42860]
Other members. Genes: ENSPTIG00000007238.1 (A0A8C9JBZ0), ENSPTIG00000008729.1 (A0A8C9JGR7), ENSPTIG00000018990.1 (A0A8C9KNW5)
